IMP biosynthesis via de novo pathway in Ligilactobacillus ceti DSM 22408

Class: Purine metabolism. Proteins placed by automatic annotation (unreviewed entries).

Sub-pathway: 5-amino-1-(5-phospho-D-ribosyl)imidazole-4-carboxamide from 5-amino-1-(5-phospho-D-ribosyl)imidazole-4-carboxylate
Step 2 of 2: adenylosuccinate lyase (EC 4.3.2.2). Genes: IV53_GL000466 (A0A0R2KL74)
  N(6)-(1,2-dicarboxyethyl)-AMP = fumarate + AMP [RHEA:16853]
  (2S)-2-[5-amino-1-(5-phospho-beta-D-ribosyl)imidazole-4-carboxamido]succinate = 5-amino-1-(5-phospho-beta-D-ribosyl)imidazole-4-carboxamide + fumarate [RHEA:23920]
